Polyketide sugar unit biosynthesis - Allorhizobium ampelinum
KEGG pathway avi00523
Organism: Allorhizobium ampelinum (Prokaryotes > Bacteria > Alphaproteobacteria > Allorhizobium)
The steps and any description are KEGG's general ones. This genome's genes are matched to them by orthology.
Class: Metabolism > Metabolism of terpenoids and polyketides

dTDP-L-Rha biosynthesis, Glc-1P => dTDP-L-Rha (module M00793, complete in this genome)
1) D-Glucose 1-phosphate => dTDP-glucose. dTTP + D-Glucose 1-phosphate <=> Diphosphate + dTDP-glucose (R02328, EC 2.7.7.24). Catalysed by glucose-1-phosphate thymidylyltransferase: Avi_1494, rfbA (Avi_1983).
2) dTDP-glucose => dTDP-4-oxo-6-deoxy-D-glucose. dTDP-glucose <=> dTDP-4-oxo-6-deoxy-D-glucose + H2O (R06513, EC 4.2.1.46). Catalysed by dTDP-glucose 4,6-dehydratase: rffB (Avi_1491), rfbB (Avi_1986).
3) dTDP-4-oxo-6-deoxy-D-glucose <=> dTDP-4-dehydro-beta-L-rhamnose (R06514, EC 5.1.3.13). Catalysed by dTDP-4-dehydrorhamnose 3,5-epimerase: rfbC (Avi_1988), rfbC (Avi_0628), rfbC (Avi_1490).
4) dTDP-4-dehydro-beta-L-rhamnose => dTDP-L-rhamnose. dTDP-L-rhamnose + NADP+ <=> dTDP-4-dehydro-beta-L-rhamnose + NADPH + H+ (R02777, EC 1.1.1.133). Catalysed by dTDP-4-dehydrorhamnose reductase: rfbD (Avi_1984), rfbD (Avi_1493).

Compounds on the reference map, across all species
D-Glucose 1-phosphate; dTDP-4-dehydro-beta-L-rhamnose; dTDP-glucose; dTDP-6-deoxy-beta-L-talose; dTDP-L-rhamnose; dTDP-4-amino-4,6-dideoxy-D-glucose; dTDP-D-glucuronate; dTDP-3,4-dioxo-2,6-dideoxy-D-glucose; dTDP-D-fucose; dTDP-4-dimethylamino-4,6-dideoxy-5-C-methyl-D-allose; dTDP-4-oxo-5-C-methyl-L-rhamnose; dTDP-4-amino-4,6-dideoxy-5-C-methyl-D-allose; dTDP-4-oxo-6-deoxy-D-glucose; dTDP-3-oxo-6-deoxy-D-glucose; dTDP-3-oxo-4,6-dideoxy-D-glucose; dTDP-3-amino-3,4,6-trideoxy-D-glucose; dTDP-D-desosamine; dTDP-6-deoxy-D-allose; dTDP-3-methyl-4-oxo-2,6-dideoxy-L-allose; dTDP-L-mycarose; Maltol; dTDP-L-megosamine; dTDP-L-olivose; dTDP-L-oleandrose; dTDP-4-oxo-2,6-dideoxy-D-glucose; dTDP-3-amino-3,6-dideoxy-D-glucose; dTDP-4-oxo-6-deoxy-D-allose; dTDP-4-oxo-2,6-dideoxy-L-mannose; dTDP-4-oxo-2,6-dideoxy-D-allose; dTDP-D-mycaminose; dTDP-3-amino-2,3,6-trideoxy-4-keto-D-glucose; dTDP-5-dimethyl-L-lyxose; dTDP-3-oxo-2,6-dideoxy-D-glucose; dTDP-2,6-dideoxy-D-kanosamine; dTDP-D-angolosamine; dTDP-4-oxo-2,3,6-trideoxy-D-glucose; dTDP-4-amino-2,3,4,6-tetradeoxy-D-glucose; dTDP-D-forosamine; dTDP-3-methyl-4-oxo-2,6-dideoxy-D-glucose; dTDP-3-amino-3,6-dideoxy-alpha-D-galactopyranose; dTDP-3-dimethylamino-3,6-dideoxy-alpha-D-galactopyranose; dTDP-3-dehydro-6-deoxy-alpha-D-galactopyranose; dTDP-3-acetamido-3,6-dideoxy-alpha-D-galactopyranose; dTDP-alpha-D-fucofuranose; dTDP-3-O-methyl-4-oxo-2,6-dideoxy-L-mannose; dTDP-3-N,N-dimethylamino-2,3,6-trideoxy-4-keto-D-glucose; dTDP-3-N,N-dimethylamino-4-oxo-2,3,6-trideoxy-L-allose; dTDP-4-hydroxyamino-4,6-dideoxy-alpha-D-glucose; dTDP-4-deoxy-4-thio-alpha-D-digitoxose; dTDP-3-O-methyl-beta-L-rhamnose; dTDP-4-oxo-alpha-D-xylose; dTDP-4-oxo-2-deoxy-alpha-D-pentos-2-ene; dTDP-4-oxo-2-deoxy-beta-L-xylose; dTDP-4-amino-2,4-dideoxy-beta-L-xylose; dTDP-4-methylamino-2,4-dideoxy-beta-L-xylose; dTDP-4-ethylamino-3-O-methyl-2,4-dideoxy-L-threo-pentopyranose; dTDP-3-methyl-4-oxo-alpha-D-ribopyranose; dTDP-madurosamine

Modules complete in this genome
- dTDP-L-Rha biosynthesis, Glc-1P => dTDP-L-Rha (M00793)

Related pathways
- Novobiocin biosynthesis; Amino sugar and nucleotide sugar metabolism; Streptomycin biosynthesis
